Organism: Camptotheca acuminata
Source: CacuminataCyc enzyme list, placed on PMN pathways by enzyme name (computationally predicted pathway/genome database)

Steps:
1. L-tyrosine + 2-oxoglutarate <=> 3-(4-hydroxyphenyl)pyruvate + L-glutamate (EC 2.6.1.1, 2.6.1.57, 2.6.1.5, 2.6.1.27)
   enzyme: tyrosine aminotransferase, encoded by CACGENE13101, CACGENE16392, CACGENE16482, CACGENE16484, CACGENE16599, CACGENE17727, CACGENE00158, CACGENE05633, CACGENE24809

Genes (9): CACGENE13101, CACGENE16392, CACGENE16482, CACGENE16484, CACGENE16599, CACGENE17727, CACGENE00158, CACGENE05633, CACGENE24809

The pathway described above is: 4-hydroxyphenylpyruvate biosynthesis

Identifier: PWY-5886
Synonyms: 4-hydroxyphenylpyruvic acid biosynthesis
Pathway class: Aromatic Compound Biosynthesis
Part of: superpathway of plastoquinol biosynthesis
Evidence in the reference record: computational

Summary (from the reference record of this pathway):
The conversion of L-tyrosine to 3-(4-hydroxyphenyl)pyruvate by an aminotransferase is a common reaction, found in most organisms. In some organisms it is part of degradative pathways (as in L-tyrosine degradation I) while in others it is part of biosynthetic pathways (as in plastoquinol-9 biosynthesis I). 3-(4-hydroxyphenyl)pyruvate is an central precursor, which is used for the synthesis of primary metabolites such as plastoquinone-9 and vitamin E, both important quinones found in all oxygenic photosynthetic organisms, as well as secondary metabolites, such as rosmarinate.
